MapMan bin: Chromatin organisation > post-translational histone modification > histone deacetylation > SIRTUIN histone deacetylase
Species: Glycine max
Database: MapMan bin assignment (PLAZA 5.0)
Identifier: 12.3.2.3
Parent bin: Chromatin organisation > post-translational histone modification > histone deacetylation

Genes assigned to this bin (4):
LOC100784468, SRT2, SRT4, SRT1
